Target: ARHGAP11B
Organism: Homo sapiens
Evidence: text mining, prediction, high-throughput screens or automatic expansion of pathway diagrams; not curated as such by hand
Identifier: Q3KRB8
Protein name: Inactive Rho GTPase-activating protein 11B

Text-mined or predicted regulation:
- Transcription factors without a cited paper, each regulates transcription of ARHGAP11B: E2F4, STAT1 [PAZAR, DoRothEA confidence D]